# Base excision repair - Lactococcus lactis subsp. lactis NCDO 2118
KEGG pathway llx03410
Organism: Lactococcus lactis subsp. lactis NCDO 2118 (Prokaryotes > Bacteria > Bacilli > Lactococcus)
Projected from a reference pathway through KEGG orthologs, so not all of it need apply to this organism.
Class: Genetic Information Processing > Replication and repair

Genes:
* nth (NCDO2118_1074): Endonuclease III [K10773; EC 3.2.2.-, 4.2.99.18]
* NCDO2118_0227: Uracil-DNA glycosylase [K03648; EC 3.2.2.27]
* mutY (NCDO2118_0849): Adenine glycosylase [K03575; EC 3.2.2.31]
* mutM (NCDO2118_0416): Formamidopyrimidine-DNA glycosylase [K10563; EC 3.2.2.23, 4.2.99.18]
* tag (NCDO2118_1123): DNA-3-methyladenine glycosylase [K01246; EC 3.2.2.20]
* exoA (NCDO2118_0806): Exodeoxyribonuclease [K01142; EC 3.1.11.2]
* polA (NCDO2118_2249): DNA polymerase I [K02335; EC 2.7.7.7]
* recJ (NCDO2118_0629): Single-stranded-DNA-specific exonuclease [K07462; EC 3.1.-.-]
* ligA (NCDO2118_0478): DNA ligase [K01972; EC 6.5.1.2]
